Pathway: Steroid degradation - Mycolicibacterium doricum
KEGG pathway mdr00984
Organism: Mycolicibacterium doricum (Prokaryotes > Bacteria > Actinomycetota > Mycolicibacterium)
Derived from the reference map by orthology, which does not show that the pathway is active here.
Class: Metabolism > Xenobiotics biodegradation and metabolism

Reactions
* Cholesterol => Cholest-4-en-3-one. Cholesterol + Oxygen <=> Cholest-4-en-3-one + Hydrogen peroxide (R01459, EC 1.1.3.6). Catalysed by cholesterol oxidase: MDOR_07560.
* (2E)-3-[(3aS,4S,5R,7aS)-5-Hydroxy-7a-methyl-1-oxooctahydro-1H-inden-4-yl]prop-2-enoyl-CoA => 3-[(3aS,4S,5R,7aS)-5-Hydroxy-7a-methyl-1-oxooctahydro-1H-inden-4-yl]-3-hydroxypropanoyl-CoA. (2E)-3-[(3aS,4S,5R,7aS)-5-Hydroxy-7a-methyl-1-oxooctahydro-1H-inden-4-yl]prop-2-enoyl-CoA + H2O <=> 3-[(3aS,4S,5R,7aS)-5-Hydroxy-7a-methyl-1-oxooctahydro-1H-inden-4-yl]-3-hydroxypropanoyl-CoA (R13477, EC 4.2.1.-). Catalysed by enoyl-CoA hydratase: MDOR_12060.
* 3-[(3aS,4S,5R,7aS)-5-Hydroxy-7a-methyl-1-oxooctahydro-1H-inden-4-yl]-3-oxopropanoyl-CoA => Acetyl-CoA + (3aS,4S,5R,7aS)-5-Hydroxy-7a-methyl-1-oxooctahydro-1H-indene-4-carboxyl-CoA. 3-[(3aS,4S,5R,7aS)-5-Hydroxy-7a-methyl-1-oxooctahydro-1H-inden-4-yl]-3-oxopropanoyl-CoA + CoA <=> (3aS,4S,5R,7aS)-5-Hydroxy-7a-methyl-1-oxooctahydro-1H-indene-4-carboxyl-CoA + Acetyl-CoA (R13479, EC 2.3.1.16). Catalysed by acetyl-CoA acyltransferase: MDOR_26960, MDOR_28760, ltp1 (MDOR_29280).
* 9-Carboxy-6-methyl-3,7-dioxononanoyl-CoA => Acetyl-CoA + 7-Carboxy-4-methyl-5-oxoheptanoyl-CoA. 9-Carboxy-6-methyl-3,7-dioxononanoyl-CoA + CoA <=> 7-Carboxy-4-methyl-5-oxoheptanoyl-CoA + Acetyl-CoA (R13483, EC 2.3.1.16). Catalysed by acetyl-CoA acyltransferase: MDOR_26960, MDOR_28760, ltp1.
* (25R)-3-Oxocholest-4-en-26-oyl-CoA <=> (25S)-3-Oxocholest-4-en-26-oyl-CoA (R13462, EC 5.1.99.4). Catalysed by alpha-methylacyl-CoA racemase: MDOR_28680.
* 3,24-Dioxocholest-4-en-26-oyl-CoA => Propanoyl-CoA + 3-Oxochol-4-en-24-oyl-CoA. 3,24-Dioxocholest-4-en-26-oyl-CoA + CoA <=> 3-Oxochol-4-en-24-oyl-CoA + Propanoyl-CoA (R13467, EC 2.3.1.16). Catalysed by acetyl-CoA acyltransferase: MDOR_26960, MDOR_28760, ltp1.
* 3,22-Dioxochol-4-en-24-oyl-CoA => Acetyl-CoA + 3-Oxopregnene-20-carboxyl-CoA. 3,22-Dioxochol-4-en-24-oyl-CoA + CoA <=> 3-Oxopregnene-20-carboxyl-CoA + Acetyl-CoA (R13471, EC 2.3.1.16). Catalysed by acetyl-CoA acyltransferase: MDOR_26960, MDOR_28760, ltp1.
